Pathway: Nucleotide excision repair - Pseudoalteromonas spongiae
KEGG pathway pspo03420
Organism: Pseudoalteromonas spongiae (Prokaryotes > Bacteria > other Gammaproteobacteria > Pseudoalteromonas)
Projected from a reference pathway through KEGG orthologs, so not all of it need apply to this organism.
Class: Genetic Information Processing > Replication and repair

Nucleotide excision repair (NER) is a mechanism to recognize and repair bulky DNA damage caused by compounds, environmental carcinogens, and exposure to UV-light. In humans hereditary defects in the NER pathway are linked to at least three diseases: xeroderma pigmentosum (XP), Cockayne syndrome (CS), and trichothiodystrophy (TTD). The repair of damaged DNA involves at least 30 polypeptides within two different sub-pathways of NER known as transcription-coupled repair (TCR-NER) and global genome repair (GGR-NER). TCR refers to the expedited repair of lesions located in the actively transcribed strand of genes by RNA polymerase II (RNAP II). In GGR-NER the first step of damage recognition involves XPC-hHR23B complex together with XPE complex (in prokaryotes, uvrAB complex). The following steps of GGR-NER and TCR-NER are similar.

## Genes
mfd (PSPO_a1526): transcription-repair coupling factor (superfamily II helicase) [K03723; EC 5.6.2.4]
uvrA (PSPO_a3036): excinuclease ABC subunit A [K03701]
uvrB (PSPO_a1953): excinuclease ABC subunit B [K03702]
uvrC (PSPO_a1835): excinuclease ABC subunit C [K03703]
uvrD (PSPO_a0042): DNA helicase II / ATP-dependent DNA helicase PcrA [K03657; EC 5.6.2.4]
polA (PSPO_a2891): DNA polymerase I [K02335; EC 2.7.7.7]
ligA (PSPO_a1981): DNA ligase (NAD+) [K01972; EC 6.5.1.2]
